Glycerophospholipid metabolism in Jeotgalibaca dankookensis

Class: Membrane lipid metabolism. Proteins placed by automatic annotation (unreviewed entries).

Member: glycerol-3-phosphate dehydrogenase [NAD(P)(+)] (EC 1.1.1.94); glycerol-3-phosphate dehydrogenase (NAD(+)) (EC 1.1.1.8). Genes: gpsA (BW727_100026, A0A1S6ILL9)
  sn-glycerol 3-phosphate + NAD(+) = dihydroxyacetone phosphate + NADH + H(+) [RHEA:11092]
  sn-glycerol 3-phosphate + NADP(+) = dihydroxyacetone phosphate + NADPH + H(+) [RHEA:11096]
